A KEGG organism pathway
Organism: Streptococcus pluranimalium (Prokaryotes > Bacteria > Bacilli > Streptococcus)
Genes are placed on KEGG's reference pathway by orthology. The organism may not use every step.

Genes
C0J00_00620: preprotein translocase subunit SecY [K03076]
C0J00_01130: preprotein translocase subunit SecE [K03073]
C0J00_02655: preprotein translocase subunit SecG [K03075]
C0J00_01290: preprotein translocase subunit YajC [K03210]
C0J00_02010: membrane protein insertase YidC [K03217]
C0J00_09355: hypothetical protein [K03217]
secA (C0J00_08350): preprotein translocase subunit SecA [K03070; EC 7.4.2.8]
C0J00_05700: signal recognition particle protein [K03106; EC 3.6.5.4]
ffs (C0J00_01335): signal recognition particle sRNA small type [K01983]
C0J00_07255: signal recognition particle-docking protein FtsY [K03110]
lepB (C0J00_03185): signal peptidase I [K03100; EC 3.4.21.89]
lepB (C0J00_04695): signal peptidase I [K03100; EC 3.4.21.89]
lepB (C0J00_09015): signal peptidase I [K03100; EC 3.4.21.89]
C0J00_06070: signal peptidase II [K03101; EC 3.4.23.36]

Name of this pathway: Protein export - Streptococcus pluranimalium
KEGG pathway splr03060
Class: Genetic Information Processing > Folding, sorting and degradation

The protein export is the active transport of proteins from the cytoplasm to the exterior of the cell, or to the periplasmic compartment in Gram-negative bacteria. The sec dependent pathway is the general protein export system that transports newly synthesized proteins into or across the cell membrane. The translocation channel is formed from a conserved trimeric membrane protein complex, called the Sec61/SecY complex. The twin-arginine translocation (Tat) pathway is another protein transport system that transports folded proteins in bacteria, archaea, and chloroplasts. Many Tat systems comprise three functionally different membrane proteins, TatA, TatB, and TatC, but TatA and TatE seem to have overlapping functions, with TatA having by far the more important role.
